stearate biosynthesis II (bacteria and plants)

Organism: Rosa multiflora
Source: RmultifloraCyc enzyme list, placed on PMN pathways by enzyme name (computationally predicted pathway/genome database)

Identifier: PWY-5989
Synonyms: stearic acid biosynthesis
Pathway class: Stearate Biosynthesis
Part of: superpathway of fatty acid biosynthesis II (plant)
Linked pathways: a palmitoyl-[acp] -> palmitate biosynthesis II (bacteria and plants); palmitate -> palmitate biosynthesis II (bacteria and plants)
Evidence in the reference record: computational

Summary (from the reference record of this pathway):
Stearate is a saturated fatty acid that occurs in many animal and vegetable fats and oils. It is an important constituent of milk fats, lard, and cocoa and shea butters. Stearate was first described by Michel Eugene Chevreul in 1823, and its name comes from Greek for "hard fat", reflecting the fact that stearate forms a waxy solid. In plants elongation to stearate appears to continue via [acp]-bound intermediates, and stearoyl-[acp] has been detected in many species [PMID 4831331]. The elongation from palmitoyl-[acp] to stearoyl-[acp] is catalyzed by KASII (beta-ketoacyl-[acp] synthase II). Stearoyl-[acp] can be hydrolyzed by acyl-ACP thioesterase enzymes, in which case the free fatty acids are exported to the cytosol [PMID 7734968]. A second route involves acyl-ACP desaturase enzymes, which introduce a double bond in the 9 position of stearoyl-[acp] to generate oleoyl-[acp] (see oleate biosynthesis I (plants)). Since the activity of the desaturase enzymes is often very high, oleate is often the main product of intraplastidial fatty acid synthesis [PMID 8652653].

Steps:
1. a palmitoyl-[acp] + malonyl-CoA + H+ => a 3-oxooctadecanoyl-[acp] + CO2 + coenzyme A (EC 2.3.1.41; RXN-9632)
   no enzyme is linked to this step in the database
2. a 3-oxooctadecanoyl-[acp] + NADPH + H+ => a (3R)-3-hydroxyoctadecanoyl-[acp] + NADP+ (EC 1.1.1.100; RXN-9633)
   no enzyme is linked to this step in the database
3. a (3R)-3-hydroxyoctadecanoyl-[acp] => a (2E)-octadec-2-enoyl-[acp] + H2O (EC 4.2.1.59; RXN-9634)
   no enzyme is linked to this step in the database
4. a (2E)-octadec-2-enoyl-[acp] + NADH + H+ => a stearoyl-[acp] + NAD+ (EC 1.3.1.9; RXN-9635)
   enzyme: trans-octadec-2-enoyl-[acyl-carrier-protein] reductase, encoded by RMU_SC0020711.1_G000005, RMU_SC0025164.1_G000006
5. a stearoyl-[acp] + H2O => stearate + a soluble [acyl-carrier protein] + H+ (EC 3.1.2.14; RXN-9548)
   no enzyme is linked to this step in the database
6. stearate + coenzyme A + ATP => stearoyl-CoA + AMP + diphosphate (EC 6.2.1.3; RXN-16380)
   no enzyme is linked to this step in the database

Genes (2): RMU_SC0020711.1_G000005, RMU_SC0025164.1_G000006
